Carbohydrate-active enzymes of one genome, by CAZy family (locus or protein name [GenBank protein]).
Glycoside Hydrolases (GH) in 19 proteins; GlycosylTransferases (GT) in 25 proteins; Carbohydrate Esterases (CE) in 6 proteins; Carbohydrate-Binding Modules (CBM) in 9 proteins

GH13
  hamaS1_22090 [BCV22140.1]
GH15
  hamaS1_07250 [BCV20656.1]
GH18
  hamaS1_26410 (fragment) [BCV22572.1]
  hamaS1_27060 [BCV22637.1]
  hamaS1_10980 (fragment) [BCV21029.1]
  hamaS1_00790 [BCV20010.1]
  hamaS1_26920 (fragment) [BCV22623.1]
GH23
  hamaS1_21930 [BCV22124.1]
  hamaS1_19240 [BCV21855.1]
GH26
  hamaS1_27810 [BCV22712.1]
  hamaS1_26260 [BCV22557.1]
GH31
  hamaS1_25280 (fragment) [BCV22459.1]
  hamaS1_25350 (fragment) [BCV22466.1]
GH57
  hamaS1_23230 [BCV22254.1]
GH57+GT4
  hamaS1_22060 [BCV22137.1]
GH77
  hamaS1_22030 [BCV22134.1]
GH176
  hamaS1_15960 [BCV21527.1]
GHnc
  hamaS1_04350 [BCV20366.1]
  hamaS1_21200 [BCV22051.1]
GT2
  hamaS1_21820 [BCV22113.1]
  hamaS1_08530 [BCV20784.1]
  hamaS1_26540 [BCV22585.1]
  hamaS1_28130 [BCV22744.1]
  hamaS1_00710 [BCV20002.1]
GT2+CE14
  hamaS1_03340 [BCV20265.1]
GT4
  hamaS1_15950 [BCV21526.1]
  hamaS1_28140 [BCV22745.1]
  hamaS1_12870 [BCV21218.1]
  hamaS1_24050 [BCV22336.1]
  hamaS1_07400 [BCV20671.1]
  hamaS1_28110 [BCV22742.1]
  hamaS1_07410 (fragment) [BCV20672.1]
  hamaS1_08540 [BCV20785.1]
GT5
  hamaS1_24130 (GlgA) [BCV22344.1]
GT20
  hamaS1_15970 [BCV21528.1]
GT26
  hamaS1_30820 [BCV23013.1]
GT28
  hamaS1_09550 (MurG) [BCV20886.1]
GT35
  hamaS1_22050 [BCV22136.1]
GT51
  hamaS1_20290 [BCV21960.1]
GT119
  hamaS1_09540 [BCV20885.1]
  hamaS1_05310 [BCV20462.1]
  hamaS1_10440 [BCV20975.1]
GT121
  hamaS1_18790 [BCV21810.1]
CE4
  hamaS1_12110 [BCV21142.1]
  hamaS1_08360 [BCV20767.1]
  hamaS1_00550 [BCV19986.1]
CE9
  hamaS1_07240 (NagA) (fragment) [BCV20655.1]
  hamaS1_23860 (Nagα-2) [BCV22317.1]
CBM50
  hamaS1_25840 [BCV22515.1]
  hamaS1_31740 [BCV23105.1]
  hamaS1_27170 [BCV22648.1]
CBM50+CBM50
  hamaS1_00700 [BCV20001.1]
  hamaS1_31180 [BCV23049.1]
  hamaS1_14840 [BCV21415.1]
  hamaS1_15330 [BCV21464.1]
CBM50+CBM50+CBM50
  hamaS1_14830 [BCV21414.1]
CBMnc
  hamaS1_24140 [BCV22345.1]

Together, these records describe Moorella sp. Hama-1.